Organism: Salmonella paratyphi B (strain ATCC BAA-1250 / SPB7)
Category: Metabolite Pathway / Metabolic
Propagated by homology from SMP0002088

Description
Purine ribonucleoside degradation leads to the production of alpha-D-ribose-1-phosphate. Xanthosine is transported into the cytosol through a xapB. Once in the cytosol xanthosine interacts with phosphate through a xanthosine phosphorylase resulting in the release of a xanthine and a alpha-D-ribose-1-phosphate. Adenosine is transported through a nupC or a nupG transporter, once inside the cytosol it can either react with a phosphate through a adenosine phosphorylase resultin in the release of a adenine and an alpha-D-ribose-1-phosphate. Adenosine reacts with water and hydrogen ion through a adenosine deaminase resulting in the release of ammonium and inosine. Inosine reacts with phosphate through a inosine phosphorylase resulting in the release of a hypoxanthine and an alpha-D-ribose-1-phosphate. Guanosine reacts with a phosphate through a guanosine phosphorylase resulting in the release of a guanine and a alpha-D-ribose-1-phosphate.

Genes in the diagram
SPAB_00881, deoD, SPAB_01897, gpt, SPAB_01857, SPAB_00930

Compounds and other labels in the diagram
Adenine; Adenosine; Ammonium; D-Ribose 5-phosphate; diphosphate; Guanine; Guanosine; Hydrogen Ion; Hypoxanthine; Inosine; Phosphate; Phosphoribosyl pyrophosphate; Ribose 1-phosphate; Water; Xanthine; Xanthosine; Xanthylic acid

Pathway: Purine Ribonucleosides Degradation (SMP0485972)